Organism: Deinococcus humi. Proteins placed by automatic annotation (unreviewed entries).

Sub-pathway: heme O from protoheme
Step 1 of 1: heme o synthase (EC 2.5.1.141). Genes: ctaB (HNQ08_000230, A0A7W8JQA9)
  heme b + (2E,6E)-farnesyl diphosphate + H2O = Fe(II)-heme o + diphosphate [RHEA:28070]

Pathway: heme O biosynthesis (porphyrin-containing compound metabolism) in Deinococcus humi.
